Glycosylphosphatidylinositol-anchor biosynthesis in Pseudomonas putida

Class: Glycolipid biosynthesis. Proteins placed by automatic annotation (unreviewed entries).

Other members. Genes: KF715C_ch54160 (A0A1L7NKH2)
